Organism: Bos taurus

Receptors in cell-cell communication lists:
CAV1 (Caveolin-1): listed by ConnectomeDB2025; inferred from the human pair; PMID 19480626
KDR: listed by ConnectomeDB2025; inferred from the human pair; PMID 27834687
PTCH1 (Protein patched homolog 1): listed by ConnectomeDB2025; inferred from the human pair; PMID 19480626

Ligand: SCUBE2